A KEGG organism pathway
Organism: Fusarium venenatum (Eukaryotes > Fungi > Ascomycetes > Sordariomycetes)
Derived from the reference map by orthology, which does not show that the pathway is active here.

Genes:
  FVRRES_5S_rRNA_202 (5S_rRNA_202): ribosomal RNA [K01981]
  FVRRES_5S_rRNA_203 (5S_rRNA_203): ribosomal RNA [K01981]
  FVRRES_5S_rRNA_204 (5S_rRNA_204): ribosomal RNA [K01981]
  FVRRES_5S_rRNA_207 (5S_rRNA_207): ribosomal RNA [K01981]
  FVRRES_5S_rRNA_208 (5S_rRNA_208): ribosomal RNA [K01981]
  FVRRES_5S_rRNA_209 (5S_rRNA_209): ribosomal RNA [K01981]
  FVRRES_5S_rRNA_210 (5S_rRNA_210): ribosomal RNA [K01981]
  FVRRES_5S_rRNA_211 (5S_rRNA_211): ribosomal RNA [K01981]
  FVRRES_5S_rRNA_212 (5S_rRNA_212): ribosomal RNA [K01981]
  FVRRES_5S_rRNA_213 (5S_rRNA_213): ribosomal RNA [K01981]
  FVRRES_5S_rRNA_372 (5S_rRNA_372): ribosomal RNA [K01981]
  FVRRES_5S_rRNA_373 (5S_rRNA_373): ribosomal RNA [K01981]
  FVRRES_5S_rRNA_381 (5S_rRNA_381): ribosomal RNA [K01981]
  FVRRES_5S_rRNA_382 (5S_rRNA_382): ribosomal RNA [K01981]
  FVRRES_5S_rRNA_384 (5S_rRNA_384): ribosomal RNA [K01981]
  FVRRES_5S_rRNA_385 (5S_rRNA_385): ribosomal RNA [K01981]
  FVRRES_5S_rRNA_702 (5S_rRNA_702): ribosomal RNA [K01981]
  FVRRES_5S_rRNA_78 (5S_rRNA_78): ribosomal RNA [K01981]
  FVRRES_5S_rRNA_80 (5S_rRNA_80): ribosomal RNA [K01981]
  FVRRES_5S_rRNA_90 (5S_rRNA_90): ribosomal RNA [K01981]
  FVRRES_5S_rRNA_92 (5S_rRNA_92): ribosomal RNA [K01981]
  FVRRES_10281: uncharacterized protein [K02998]
  FVRRES_01829: uncharacterized protein [K02981]
  FVRRES_08795: uncharacterized protein [K02985]
  FVRRES_12311: uncharacterized protein [K02984]
  FVRRES_05356: uncharacterized protein [K02987]
  FVRRES_09602: uncharacterized protein [K02989]
  FVRRES_00814: uncharacterized protein [K02991]
  FVRRES_11282: uncharacterized protein [K02993]
  FVRRES_00810: uncharacterized protein [K02995]
  FVRRES_05567: uncharacterized protein [K02997]
  FVRRES_09892: uncharacterized protein [K02947]
  FVRRES_00858: uncharacterized protein [K02949]
  FVRRES_12092: uncharacterized protein [K02951]
  FVRRES_11812: uncharacterized protein [K02953]
  FVRRES_02963: uncharacterized protein [K02955]
  FVRRES_00559: uncharacterized protein [K02958]
  FVRRES_04019: uncharacterized protein [K02957]
  FVRRES_12091: uncharacterized protein [K02957]
  FVRRES_07196: uncharacterized protein [K02960]
  FVRRES_08634: uncharacterized protein [K02962]
  FVRRES_11640: uncharacterized protein [K02964]
  FVRRES_03018: uncharacterized protein [K02966]
  FVRRES_08725: uncharacterized protein [K02969]
  FVRRES_01006: uncharacterized protein [K02971]
  FVRRES_10090: uncharacterized protein [K02973]
  FVRRES_07586: uncharacterized protein [K02974]
  FVRRES_09603: uncharacterized protein [K02975]
  FVRRES_10325: uncharacterized protein [K02976]
  FVRRES_10043: uncharacterized protein [K02978]
  FVRRES_10324: uncharacterized protein [K02977]
  FVRRES_11977: uncharacterized protein [K02980]
  FVRRES_08320: uncharacterized protein [K02983]
  FVRRES_03264: uncharacterized protein [K14753]
  FVRRES_09936: uncharacterized protein [K02967]
  FVRRES_08925: uncharacterized protein [K02986]
  FVRRES_00830: uncharacterized protein [K02988]
  FVRRES_03176: uncharacterized protein [K02990]
  FVRRES_05016: uncharacterized protein [K02992]
  FVRRES_01702: uncharacterized protein [K02994]
  FVRRES_12223: uncharacterized protein [K02996]
  FVRRES_03039: uncharacterized protein [K02946]
  FVRRES_03218: uncharacterized protein [K02948]
  FVRRES_13055: uncharacterized protein [K02950]
  FVRRES_12264: uncharacterized protein [K02952]
  FVRRES_00311: uncharacterized protein [K02954]
  FVRRES_13314: uncharacterized protein [K02959]
  FVRRES_12843: uncharacterized protein [K02961]
  FVRRES_03658: uncharacterized protein [K02963]
  FVRRES_01958: uncharacterized protein [K02965]
  FVRRES_01989: uncharacterized protein [K17402]
  FVRRES_11883: uncharacterized protein [K17408]
  FVRRES_09073: uncharacterized protein [K17411]
  FVRRES_03363: uncharacterized protein [K17413]
  FVRRES_04002: uncharacterized protein [K27290]
  FVRRES_10112: uncharacterized protein [K17417]
  FVRRES_09914: uncharacterized protein [K02925]
  FVRRES_03422: uncharacterized protein [K02932]
  FVRRES_01279: uncharacterized protein [K02934]
  FVRRES_02964: uncharacterized protein [K02937]
  FVRRES_05085: uncharacterized protein [K02936]
  FVRRES_11680: uncharacterized protein [K02938]
  FVRRES_01428: uncharacterized protein [K02940]
  FVRRES_03687: uncharacterized protein [K02866]
  FVRRES_11672: uncharacterized protein [K02865]
  FVRRES_01350: uncharacterized protein [K02868]
  FVRRES_02270: uncharacterized protein [K02870]
  FVRRES_04917: uncharacterized protein [K02873]
  FVRRES_02484: uncharacterized protein [K02872]
  FVRRES_05180: uncharacterized protein [K02875]
  FVRRES_01059: uncharacterized protein [K02877]
  FVRRES_02219: uncharacterized protein [K02880]
  FVRRES_03260: uncharacterized protein [K02883]
  FVRRES_01836: uncharacterized protein [K02882]
  FVRRES_03268: uncharacterized protein [K02885]
  FVRRES_05566: uncharacterized protein [K02889]
  FVRRES_03383: uncharacterized protein [K02891]
  FVRRES_01010: uncharacterized protein [K02894]
  FVRRES_02910: uncharacterized protein [K02893]
  FVRRES_05309: uncharacterized protein [K02896]
  FVRRES_11443: uncharacterized protein [K02896]
  FVRRES_10215: uncharacterized protein [K02898]
  FVRRES_09581: uncharacterized protein [K02901]
  FVRRES_12709: uncharacterized protein [K02900]
  FVRRES_02922: uncharacterized protein [K02903]
  FVRRES_08866: uncharacterized protein [K02905]
  FVRRES_03686: uncharacterized protein [K02908]
  FVRRES_01823: uncharacterized protein [K02910]
  FVRRES_07197: uncharacterized protein [K02912]
  FVRRES_07210: uncharacterized protein [K02915]
  FVRRES_01285: uncharacterized protein [K02918]
  FVRRES_01567: uncharacterized protein [K02917]
  FVRRES_01523: uncharacterized protein [K02920]
  FVRRES_05301: uncharacterized protein [K02922]
  FVRRES_11494: uncharacterized protein [K02921]
  FVRRES_09497: uncharacterized protein [K02923]
  FVRRES_11669: uncharacterized protein [K02924]
  FVRRES_03616: uncharacterized protein [K02929]
  FVRRES_11569: uncharacterized protein [K02941]
  FVRRES_03824: uncharacterized protein [K02942]
  FVRRES_08593: uncharacterized protein [K02943]
  FVRRES_01581: uncharacterized protein [K02886]
  FVRRES_01861: uncharacterized protein [K02906]
  FVRRES_13845: uncharacterized protein [K02926]
  FVRRES_12140: uncharacterized protein [K02931]
  FVRRES_13201: uncharacterized protein [K02933]
  FVRRES_03247: uncharacterized protein [K02864]
  FVRRES_09817: uncharacterized protein [K02867]
  FVRRES_12053: uncharacterized protein [K02935]
  FVRRES_07181: uncharacterized protein [K02871]
  FVRRES_03163: uncharacterized protein [K02876]
  FVRRES_03496: uncharacterized protein [K02879]
  FVRRES_12083: uncharacterized protein [K02884]
  FVRRES_01408: uncharacterized protein [K02888]
  FVRRES_09840: uncharacterized protein [K02892]
  FVRRES_07497: uncharacterized protein [K02895]
  FVRRES_10101: uncharacterized protein [K02902]
  FVRRES_09623: uncharacterized protein [K02907]
  FVRRES_05043: uncharacterized protein [K02913]
  FVRRES_09487: uncharacterized protein [K02914]
  FVRRES_01080: uncharacterized protein [K02919]
  FVRRES_07114: uncharacterized protein [K17421]
  FVRRES_05394: uncharacterized protein [K17422]
  FVRRES_11420: uncharacterized protein [K17424]
  FVRRES_11492: uncharacterized protein [K17427]
  FVRRES_09776: uncharacterized protein [K17428]
  FVRRES_09663: uncharacterized protein [K17430]
  FVRRES_00665: uncharacterized protein [K17434]
  FVRRES_01258: uncharacterized protein [K17435]
  FVRRES_00485: uncharacterized protein [K15033; EC 3.1.1.29]
  FVRRES_13840: uncharacterized protein [K17437]
  FVRRES_13846: uncharacterized protein [K17439]
  FVRRES_09895: uncharacterized protein [K17440]

This pathway is Ribosome - Fusarium venenatum.
KEGG pathway fvn03010
Class: Genetic Information Processing > Translation
